EMBL GEMs Euryhalocaulis caribicus JL2009: Methionine Metabolism
Organism: Euryhalocaulis caribicus JL2009
18 reactions and 14 genes.
The model file names no subsystems; reactions are grouped by the subsystem or pathway that their identifiers have in BiGG, VMH, KEGG or MetaCyc, so a group may be only a fragment of its pathway.

- Acetyl-CoA + L-Homoserine <=> CoA + O Acetyl L homoserine in the cytosol. Homoserine O trans acetylase (EC 2.3.1.31), encoded by WP_022699121.1.
- Hydrogen sulfide + O Acetyl L homoserine => Acetate + H+ + L-Homocysteine in the cytosol. O acetylhomoserine  thiol  lyase (EC 2.5.1.49), encoded by WP_022696560.1.
- S-Adenosyl-L-homocysteine + H2O <=> Adenosine + L-Homocysteine in the cytosol. Adenosylhomocysteinase (EC 3.3.1.1), encoded by WP_022698230.1.
- L-Homocysteine + L-Serine => L-Cystathionine + H2O in the cytosol. Cystathionine beta synthase (EC 4.2.1.22), encoded by WP_027068170.1.
- L-Cystathionine + H2O => 2-Oxobutanoate + L-Cysteine + Ammonium in the cytosol. Cystathionine g lyase (EC 4.4.1.1), encoded by WP_022696560.1 or WP_081639493.1.
- L-Cysteine + O Acetyl L homoserine => Acetate + L-Cystathionine + H+ in the cytosol. Metb1 (EC 2.5.1.48), encoded by WP_022696560.1.
- L-Cystathionine + H2O => L-Homocysteine + Ammonium + Pyruvate in the cytosol. Cystathionine b-lyase (EC 4.4.1.8), encoded by WP_022696560.1 or WP_022698006.1.
- S-Adenosyl-L-methionine + L-Homocysteine => S-Adenosyl-L-homocysteine + H+ + L-Methionine in the cytosol. Homocysteine S-methyltransferase (EC 2.1.1.10), encoded by WP_022698558.1.
- ATP + H2O + L-Methionine => S-Adenosyl-L-methionine + Phosphate + Diphosphate in the cytosol. Methionine adenosyltransferase (EC 2.5.1.6), encoded by WP_022696902.1.
- Hydrogen peroxide + L-Methionine => H2O + L-Methionine Sulfoxide in the cytosol. Methionine oxidation (spontaneous), spontaneous (no gene).
- L-Methionine Sulfoxide + Reduced thioredoxin => H2O + L-Methionine + Oxidized thioredoxin in the cytosol. L-methionine-S-oxide reductase (EC 1.8.4.14), encoded by WP_033311253.1 or (WP_022696673.1 and WP_022696877.1) or (WP_022696673.1 and WP_022698315.1).
- Hydrogen peroxide + L-Methionine => H2O + L-methionine-R-sulfoxide in the cytosol. Methionine oxidation 2 (spontaneous), spontaneous (no gene).
- L-methionine-R-sulfoxide + Reduced thioredoxin => H2O + L-Methionine + Oxidized thioredoxin in the cytosol. L-methionine-R-sulfoxide reductase (EC 1.8.4.14), encoded by WP_033311253.1 or (WP_022696877.1 and WP_022697522.1) or (WP_022697522.1 and WP_022698315.1).
- 5-Methyltetrahydrofolate + L-Homocysteine => L-Methionine + 5,6,7,8-Tetrahydrofolate in the cytosol. METS (EC 2.1.1.13), no gene assigned.
- L-Cysteine + O-Succinyl-L-homoserine => L-Cystathionine + H+ + Succinate in the cytosol. O-succinylhomoserine lyase (L-cysteine) (EC 2.5.1.48), encoded by WP_022696560.1 or WP_022699120.1 or WP_081639493.1.
- L-Homoserine + Succinyl-CoA => CoA + O-Succinyl-L-homoserine in the cytosol. Homoserine O-succinyltransferase (EC 2.3.1.46), no gene assigned.
- Hydrogen sulfide + O-Succinyl-L-homoserine => H+ + L-Homocysteine + Succinate in the cytosol. O-succinylhomoserine lyase (H2S) (EC 2.5.1.48), encoded by WP_022696560.1 or WP_081639493.1.
- H2O + O-Succinyl-L-homoserine => 2-Oxobutanoate + H+ + Ammonium + Succinate in the cytosol. O succinylhomoserine lyase  elimination   reversible (EC 4.2.99.9), encoded by WP_022696560.1 or WP_081639493.1.